GDP-L-fucose biosynthesis via de novo pathway in Thiospirillum jenense

Class: Nucleotide-sugar biosynthesis. Proteins placed by automatic annotation (unreviewed entries).

Sub-pathway: GDP-L-fucose from GDP-alpha-D-mannose
Step 2 of 2: GDP-L-fucose synthase (EC 1.1.1.271). Genes: fcl (HUK38_07525, A0A839HGQ4)
  GDP-beta-L-fucose + NADP(+) = GDP-4-dehydro-alpha-D-rhamnose + NADPH + H(+) [RHEA:18885]
